# Phytohormone action > abscisic acid > perception and signalling > receptor activities > cytoplasm-localized receptor complex

Organism: Carica papaya
Source: MapMan bin assignment (PLAZA 5.0)

Phytohormone action > abscisic acid > perception and signalling > receptor activities > cytoplasm-localized receptor complex > receptor component PYL/RCAR (4):
- Cpa.g.sc19.124
- Cpa.g.sc273.6
- Cpa.g.sc5.226
- Cpa.g.c36665

Phytohormone action > abscisic acid > perception and signalling > receptor activities > cytoplasm-localized receptor complex > regulatory phosphatase component (2):
Cpa.g.sc7.147, Cpa.g.sc25.85

Identifier: 11.1.2.1.1
Parent bin: Phytohormone action > abscisic acid > perception and signalling > receptor activities
Child terms with annotated genes: Phytohormone action > abscisic acid > perception and signalling > receptor activities > cytoplasm-localized receptor complex > receptor component PYL/RCAR (4); Phytohormone action > abscisic acid > perception and signalling > receptor activities > cytoplasm-localized receptor complex > regulatory phosphatase component (2)
